Organism: Simplicispira hankyongi. Proteins placed by automatic annotation (unreviewed entries).

Member: dTDP-4-dehydrorhamnose 3,5-epimerase (EC 5.1.3.13). Genes: rfbC (D3F03_10535, A0A398C6E8)
  dTDP-4-dehydro-6-deoxy-alpha-D-glucose = dTDP-4-dehydro-beta-L-rhamnose [RHEA:16969]
Member: dTDP-4-dehydrorhamnose reductase (EC 1.1.1.133). Genes: D3F03_10545 (A0A398CCB2)
  dTDP-beta-L-rhamnose + NADP(+) = dTDP-4-dehydro-beta-L-rhamnose + NADPH + H(+) [RHEA:21796]

Pathway: dTDP-L-rhamnose biosynthesis (carbohydrate biosynthesis) in Simplicispira hankyongi.
